A KEGG organism pathway
Organism: Citrus sinensis (Valencia orange) (Eukaryotes > Plants > Eudicots > Rue family)
Projected from a reference pathway through KEGG orthologs, so not all of it need apply to this organism.

Genes:
* 102614909: N-glycosylase/DNA lyase OGG1 [K03660; EC 3.2.2.-, 4.2.99.18]
* 102616863: endonuclease III homolog 1, chloroplastic-like isoform X1 [K10773; EC 3.2.2.-, 4.2.99.18]
* 102617365: endonuclease III homolog 1, chloroplastic-like isoform X1 [K10773; EC 3.2.2.-, 4.2.99.18]
* 102627550: putative DNA glycosylase At3g47830 isoform X1 [K10773; EC 3.2.2.-, 4.2.99.18]
* 102619856: uracil-DNA glycosylase, mitochondrial isoform X1 [K03648; EC 3.2.2.27]
* 102622215: adenine DNA glycosylase [K03575; EC 3.2.2.31]
* 102620793: DNA-3-methyladenine glycosylase isoform X1 [K03652; EC 3.2.2.21]
* 102607342: methyl-CpG-binding domain protein 4-like protein isoform X2 [K10801; EC 3.2.2.-]
* 102622568: polynucleotide 3'-phosphatase ZDP isoform X2 [K08073; EC 3.1.3.32, 2.7.1.78]
* 102627995: tyrosyl-DNA phosphodiesterase 1 [K10862; EC 3.1.4.-]
* 102620577: DNA polymerase lambda isoform X1 [K03512; EC 2.7.7.7, 4.2.99.-]
* 102621976: poly [ADP-ribose] polymerase 1 [K24070; EC 2.4.2.30]
* 102609012: poly [ADP-ribose] polymerase 2-like isoform X1 [K28005; EC 2.4.2.30]
* 102625457: LOW QUALITY PROTEIN: poly [ADP-ribose] polymerase 2-like [K28005; EC 2.4.2.30]
* 102620309: LOW QUALITY PROTEIN: protein ADP-ribosyltransferase PARP3 [K10798; EC 2.4.2.-]
* 102608105: poly(ADP-ribose) glycohydrolase 1 isoform X1 [K07759; EC 3.2.1.143]
* 102619121: transcription factor bHLH140 isoform X1 [K10863; EC 3.6.1.70, 3.6.1.71, 3.6.1.72]
* 102609129: DNA-repair protein XRCC1 isoform X1 [K10803]
* 102612202: DNA polymerase delta catalytic subunit [K02327; EC 2.7.7.7]
* 102626465: DNA polymerase delta small subunit isoform X3 [K02328]
* 102608043: uncharacterized protein LOC102608043 [K03504]
* 102608934: uncharacterized protein LOC102608934 [K03505]
* 102608212: DNA polymerase epsilon catalytic subunit A-like isoform X1 [K02324; EC 2.7.7.7]
* 102610782: DNA polymerase epsilon subunit B [K02325; EC 2.7.7.7]
* 102618948: DNA polymerase II subunit B4 isoform X1 [K02326; EC 2.7.7.7]
* 102627400: proliferating cell nuclear antigen [K04802]
* 102623585: replication factor C subunit 1 [K10754]
* 102616275: replication factor C subunit 4 isoform X1 [K10755]
* 102617383: replication factor C subunit 2 [K10755]
* 102609520: uncharacterized protein LOC102609520 [K10756]
* 102612743: replication factor C subunit 3 [K10756]
* 102615422: replication factor C subunit 3 [K10756]
* 102625196: replication factor C subunit 3-like [K10756]
* 102618340: flap endonuclease 1 isoform X3 [K04799; EC 3.1.-.-]
* 102628869: DNA ligase 1 [K10747; EC 6.5.1.1, 6.5.1.6, 6.5.1.7]
* 102621076: formamidopyrimidine-DNA glycosylase isoform X1 [K10563; EC 3.2.2.23, 4.2.99.18]
* 102613060: alkylbase DNA glycosidase-like protein mag2 isoform X1 [K01247; EC 3.2.2.21]
* 102629620: DNA-3-methyladenine glycosylase 1 [K01247; EC 3.2.2.21]
* 102607933: uncharacterized protein LOC102607933 isoform X2 [K01246; EC 3.2.2.20]
* 102614205: uncharacterized protein LOC102614205 [K01246; EC 3.2.2.20]
* 102621461: uncharacterized protein LOC102621461 [K01246; EC 3.2.2.20]
* 102623818: LOW QUALITY PROTEIN: uncharacterized protein LOC102623818 [K01246; EC 3.2.2.20]
* 102627575: uncharacterized protein LOC102627575 isoform X1 [K01246; EC 3.2.2.20]
* 102617923: DNA-(apurinic or apyrimidinic site) endonuclease, chloroplastic isoform X1 [K01142; EC 3.1.11.2]
* 102617268: DNA polymerase I B, chloroplastic/mitochondrial isoform X1 [K02335; EC 2.7.7.7]

This pathway is Base excision repair - Citrus sinensis (Valencia orange).
KEGG pathway cit03410
Class: Genetic Information Processing > Replication and repair
